# Viral life cycle - HIV-1 - Sinocyclocheilus grahami (golden-line barbel)
KEGG pathway sgh03250
Organism: Sinocyclocheilus grahami (golden-line barbel) (Eukaryotes > Animals > Fishes > Cypriniformes)
Projected from a reference pathway through KEGG orthologs, so not all of it need apply to this organism.
Class: Genetic Information Processing > Information processing in viruses

Interactions and regulation (reference wiring, genes placed by orthology):
- Key: -> activation, -| inhibition, => induced expression, =| repressed expression, --- binding, -+- dissociation, ..> indirect effect, -/- lost interaction, ... state change.
- 107599295 [HGS] --- tsg101a group (tsg101a, tsg101b, 107558309 [TSG101], 107579336 [TSG101], 107596436 [TSG101])
- ppiaa/107554522 [PPIA]/107588945 [PPIA] --- tnpo3/107587174 [TRPO3]
- tnpo3/107587174 [TRPO3] --- ppiaa/107554522 [PPIA]/107588945 [PPIA]
- ran/107588340 [RAN] --- xpo1b group (xpo1b, 107553835 [XPO1], 107594337 [XPO1], 107598538 [XPO1])
- aff4/107576009 [AFF4] --- cdk9/107584653 [CDK9]; ccnt2a group (ccnt2a, ccnt1, 107555362 [CCNT], 107586955 [CCNT], 107593034 [CCNT], 107599404 [CCNT]); ell2 group (ell2, ell, 107551460 [ELL], 107556260 [ELL], 107586435 [ELL], 107600927 [ELL]); mllt3 group (mllt3, mllt1a, 107549968 [MLLT1_3], 107564713 [MLLT1_3], 107589857 [MLLT1_3], 107597913 [MLLT1_3])
- cdk9/107584653 [CDK9] phosphorylates nelfe group (nelfe, 107562310 [WHSC2], 107588166 [WHSC2], 107566125 [COBRA1], 107587325 [COBRA1], 107554192 [TH1L], 107596854 [TH1L], 107584366 [RDBP]) and supt4h1 group (supt4h1, 107591514 [SUPT4H1], 107586261 [SUPT5H], 107597543 [SUPT5H])

Genes:
- 107564611: furin-like [K01349; EC 3.4.21.75]
- 107578911: furin-like [K01349; EC 3.4.21.75]
- furinb (107581806): furin-1-like [K01349; EC 3.4.21.75]
- furina (107594731): furin-like [K01349; EC 3.4.21.75]
- 107600744: furin-like [K01349; EC 3.4.21.75]
- 107584653: cyclin-dependent kinase 9-like [K02211; EC 2.7.11.22, 2.7.11.23]
- cdk9 (107585390): cyclin-dependent kinase 9 [K02211; EC 2.7.11.22, 2.7.11.23]
- 107554522: peptidyl-prolyl cis-trans isomerase A-like [K03767; EC 5.2.1.8]
- 107588945: peptidyl-prolyl cis-trans isomerase-like [K03767; EC 5.2.1.8]
- ppiaa (107591938): peptidyl-prolyl cis-trans isomerase-like [K03767; EC 5.2.1.8]
- 107551211: C-C chemokine receptor type 2-like [K04180]
- 107566170: C-C chemokine receptor type 1-like [K04180]
- 107601660: C-C chemokine receptor type 5-like [K04180]
- 107555414: C-X-C chemokine receptor type 4-like [K04189]
- 107556439: C-X-C chemokine receptor type 4-like [K04189]
- cxcr4b (107568342): C-X-C chemokine receptor type 4-B-like [K04189]
- 107584845: C-X-C chemokine receptor type 4-like [K04189]
- 107553628: CREB-binding protein-like [K04498; EC 2.3.1.48]
- 107554018: histone acetyltransferase p300-like [K04498; EC 2.3.1.48]
- 107566050: CREB-binding protein-like [K04498; EC 2.3.1.48]
- crebbpa (107566670): CREB-binding protein-like isoform X1 [K04498; EC 2.3.1.48]
- 107583302: histone acetyltransferase p300-like [K04498; EC 2.3.1.48]
- 107584175: histone acetyltransferase p300-like [K04498; EC 2.3.1.48]
- 107601576: CREB-binding protein-like [K04498; EC 2.3.1.48]
- 107602282: histone acetyltransferase p300-like [K04498; EC 2.3.1.48]
- 107560749: histone acetyltransferase KAT2A-like [K06062; EC 2.3.1.48]
- kat2a (107567648): histone acetyltransferase KAT2A [K06062; EC 2.3.1.48]
- 107592021: histone acetyltransferase KAT2B-like [K06062; EC 2.3.1.48]
- 107593605: histone acetyltransferase KAT2B-like [K06062; EC 2.3.1.48]
- 107578959: uncharacterized protein LOC107578959 [K06454]
- cd4-1 (107598455): uncharacterized protein LOC107598455 [K06454]
- ran (107557681): GTP-binding nuclear protein Ran [K07936]
- 107588340: GTP-binding nuclear protein Ran [K07936]
- pin1 (107560602): peptidyl-prolyl cis-trans isomerase NIMA-interacting 1 [K09578; EC 5.2.1.8]
- 107571793: peptidyl-prolyl cis-trans isomerase NIMA-interacting 1-like [K09578; EC 5.2.1.8]
- 107571794: peptidyl-prolyl cis-trans isomerase NIMA-interacting 1-like [K09578; EC 5.2.1.8]
- 107596172: microtubule-associated protein 1B-like isoform X1 [K10429]
- 107597920: microtubule-associated protein 1B-like [K10429]
- 107576698: SWI/SNF-related matrix-associated actin-dependent regulator of chromatin subfamily B member 1-like [K11648]
- 107595705: SWI/SNF-related matrix-associated actin-dependent regulator of chromatin subfamily B member 1-like [K11648]
- 107600005: SWI/SNF-related matrix-associated actin-dependent regulator of chromatin subfamily B member 1-A-like isoform X1 [K11648]
- smarcb1a (107602851): SWI/SNF-related matrix-associated actin-dependent regulator of chromatin subfamily B member 1-A isoform X1 [K11648]
- ranbp2 (107558465): E3 SUMO-protein ligase RanBP2-like [K12172; EC 2.3.2.-]
- 107599295: hepatocyte growth factor-regulated tyrosine kinase substrate [K12182]
- 107558309: tumor susceptibility gene 101 protein-like [K12183]
- tsg101a (107562836): tumor susceptibility gene 101 protein [K12183]
- 107579336: tumor susceptibility gene 101 protein-like [K12183]
- 107596436: tumor susceptibility gene 101 protein-like [K12183]
- tsg101b (107600444): tumor susceptibility gene 101 protein-like isoform X1 [K12183]
- 107554189: charged multivesicular body protein 4b-like [K12194]
- chmp4bb (107566963): charged multivesicular body protein 4c [K12194]
- 107573971: charged multivesicular body protein 4c-like [K12194]
- 107596785: charged multivesicular body protein 4b [K12194]
- 107561820: charged multivesicular body protein 6-like [K12195]
- 107577121: charged multivesicular body protein 6-like [K12195]
- 107599353: charged multivesicular body protein 6-like [K12195]
- vps4a (107555728): vacuolar protein-sorting-associated protein 4 [K12196]
- vps4b (107559380): vacuolar protein sorting-associated protein 4B [K12196]
- 107588053: vacuolar protein-sorting-associated protein 4 [K12196]
- 107592732: vacuolar protein-sorting-associated protein 4 [K12196]
- 107593838: vacuolar protein-sorting-associated protein 4 [K12196]
- 107591619: programmed cell death 6-interacting protein-like isoform X1 [K12200]
- 107593555: programmed cell death 6-interacting protein-like isoform X1 [K12200]
- 107553835: exportin-1-like [K14290]
- xpo1b (107583557): exportin-1 [K14290]
- 107594337: exportin-1-like [K14290]
- 107598538: exportin-1-like [K14290]
- nup153 (107591964): nuclear pore complex protein Nup153 [K14296]
- 107592968: nuclear pore complex protein Nup153 [K14296]
- supt4h1 (107563417): transcription elongation factor SPT4 isoform X1 [K15171]
- 107591514: transcription elongation factor SPT4-like [K15171]
- 107586261: transcription elongation factor SPT5-like isoform X1 [K15172]
- 107597543: transcription elongation factor SPT5 isoform X1 [K15172]
- 107562310: negative elongation factor A-like [K15179]
- 107588166: negative elongation factor A-like [K15179]
- 107566125: negative elongation factor B-like [K15180]
- 107587325: negative elongation factor B-like [K15180]
- 107554192: negative elongation factor C/D-like [K15181]
- 107596854: negative elongation factor C/D isoform X1 [K15181]
- 107584366: negative elongation factor E-like [K15182]
- nelfe (107595590): negative elongation factor E-like [K15182]
- 107551460: RNA polymerase II elongation factor ELL2-like isoform X1 [K15183]
- 107556260: RNA polymerase II elongation factor ELL2-like [K15183]
- ell2 (107584543): RNA polymerase II elongation factor ELL2 [K15183]
- 107586435: RNA polymerase II elongation factor ELL-like [K15183]
- ell (107593343): RNA polymerase II elongation factor ELL [K15183]
- 107600927: RNA polymerase II elongation factor ELL2-like [K15183]
- aff4 (107562161): AF4/FMR2 family member 4 [K15185]
- 107576009: AF4/FMR2 family member 4-like [K15185]
- 107549968: protein ENL-like [K15187]
- mllt3 (107558399): protein AF-9-like [K15187]
- 107564713: protein ENL-like isoform X1 [K15187]
- mllt1a (107585916): protein ENL-like [K15187]
- 107589857: protein ENL-like isoform X1 [K15187]
- 107597913: protein AF-9-like [K15187]
- ccnt2a (107555058): cyclin-T2-like isoform X1 [K15188]
- 107555362: LOW QUALITY PROTEIN: cyclin-T2-like [K15188]
- 107586955: cyclin-T2-like [K15188]
- 107593034: cyclin-T2-like [K15188]
- ccnt1 (107593984): cyclin-T1-like isoform X1 [K15188]
- 107599404: cyclin-T1-like [K15188]
- tnpo3 (107575477): transportin-3 isoform X1 [K15436]
- 107587174: transportin-3-like [K15436]
- psip1a (107572235): PC4 and SFRS1-interacting protein [K25057]
- 107555497: serine incorporator 5 [K25655]
- serinc5 (107587505): serine incorporator 5 [K25655]
- serinc3 (107557543): serine incorporator 3 [K25661]
- fez1 (107577249): fasciculation and elongation protein zeta-1 [K25663]
